Phosphatidylinositol signaling pathway in Erythrocercus mccallii

Class: Signal transduction. Proteins placed by automatic annotation (unreviewed entries).

Member. Genes: Inpp4b_1 (ERYMCC_R08642, A0A7K5PUN1)
  1D-myo-inositol 3,4-bisphosphate + H2O = 1D-myo-inositol 3-phosphate + phosphate [RHEA:43388]
Member. Genes: Inpp4a (ERYMCC_R09540, A0A7K5PPS1)
  1D-myo-inositol 1,3,4-trisphosphate + H2O = 1D-myo-inositol 1,3-bisphosphate + phosphate [RHEA:43392]
  1D-myo-inositol 3,4-bisphosphate + H2O = 1D-myo-inositol 3-phosphate + phosphate [RHEA:43388]
